Protein biosynthesis > ribosome biogenesis > large ribosomal subunit (LSU) > LSU proteome > component RPL9
Cardamine hirsuta, MapMan bin assignment (PLAZA 5.0)

Identifier: 17.1.2.1.8
Parent bin: Protein biosynthesis > ribosome biogenesis > large ribosomal subunit (LSU) > LSU proteome

Genes assigned to this bin (1):
- CARHR256200
